# Aminoacyl-tRNA biosynthesis - Alicyclobacillus acidoterrestris
KEGG pathway aaco00970
Organism: Alicyclobacillus acidoterrestris (Prokaryotes > Bacteria > Bacilli > Alicyclobacillus)
The steps and any description are KEGG's general ones. This genome's genes are matched to them by orthology.
Class: Genetic Information Processing > Translation

Reactions
* L-Tyrosine => L-Tyrosyl-tRNA(Tyr). ATP + L-Tyrosine + tRNA(Tyr) <=> AMP + Diphosphate + L-Tyrosyl-tRNA(Tyr) (R02918, EC 6.1.1.1). Catalysed by tyrosyl-tRNA synthetase: tyrS (K1I37_08660).
* L-Alanine => L-Alanyl-tRNA. ATP + L-Alanine + tRNA(Ala) <=> AMP + Diphosphate + L-Alanyl-tRNA (R03038, EC 6.1.1.7). Catalysed by alanyl-tRNA synthetase: K1I37_18575, alaS (K1I37_15485).
* L-Arginine => L-Arginyl-tRNA(Arg). ATP + L-Arginine + tRNA(Arg) <=> AMP + Diphosphate + L-Arginyl-tRNA(Arg) (R03646, EC 6.1.1.19). Catalysed by arginyl-tRNA synthetase: argS (K1I37_04490).
* L-Asparagine => L-Asparaginyl-tRNA(Asn). ATP + L-Asparagine + tRNA(Asn) <=> AMP + Diphosphate + L-Asparaginyl-tRNA(Asn) (R03648, EC 6.1.1.22). Catalysed by asparaginyl-tRNA synthetase: asnS (K1I37_11400).
* L-Asparaginyl-tRNA(Asn) => L-Aspartyl-tRNA(Asn). L-Asparaginyl-tRNA(Asn) + L-Glutamate + Orthophosphate + ADP <=> L-Aspartyl-tRNA(Asn) + L-Glutamine + ATP + H2O (R04212, EC 6.3.5.6). Catalysed by aspartyl-tRNA(Asn)/glutamyl-tRNA(Gln) amidotransferase subunit A: gatA (K1I37_05050), K1I37_08120, K1I37_09435; aspartyl-tRNA(Asn)/glutamyl-tRNA(Gln) amidotransferase subunit B: gatB (K1I37_05055); aspartyl-tRNA(Asn)/glutamyl-tRNA(Gln) amidotransferase subunit C: gatC (K1I37_05045).
* L-Cysteine => L-Cysteinyl-tRNA(Cys). ATP + L-Cysteine + tRNA(Cys) <=> AMP + Diphosphate + L-Cysteinyl-tRNA(Cys) (R03650, EC 6.1.1.16). Catalysed by cysteinyl-tRNA synthetase: cysS (K1I37_01575).
* L-Glutamate => L-Glutamyl-tRNA(Gln). ATP + L-Glutamate + tRNA(Gln) <=> AMP + Diphosphate + L-Glutamyl-tRNA(Gln) (R03651, EC 6.1.1.24). Catalysed by nondiscriminating glutamyl-tRNA synthetase: gltX (K1I37_01570).
* Glutaminyl-tRNA => L-Glutamyl-tRNA(Gln). Glutaminyl-tRNA + L-Glutamate + Orthophosphate + ADP <=> L-Glutamyl-tRNA(Gln) + L-Glutamine + ATP + H2O (R03905, EC 6.3.5.7). Catalysed by aspartyl-tRNA(Asn)/glutamyl-tRNA(Gln) amidotransferase subunit A: gatA, K1I37_08120, K1I37_09435; aspartyl-tRNA(Asn)/glutamyl-tRNA(Gln) amidotransferase subunit B: gatB; aspartyl-tRNA(Asn)/glutamyl-tRNA(Gln) amidotransferase subunit C: gatC.
* Glycine => Glycyl-tRNA(Gly). ATP + Glycine + tRNA(Gly) <=> AMP + Diphosphate + Glycyl-tRNA(Gly) (R03654, EC 6.1.1.14). Catalysed by glycyl-tRNA synthetase: K1I37_10835.
* L-Histidine => L-Histidyl-tRNA(His). ATP + L-Histidine + tRNA(His) <=> AMP + Diphosphate + L-Histidyl-tRNA(His) (R03655, EC 6.1.1.21). Catalysed by histidyl-tRNA synthetase: hisS (K1I37_15535).
* L-Isoleucine => L-Isoleucyl-tRNA(Ile). ATP + L-Isoleucine + tRNA(Ile) <=> AMP + Diphosphate + L-Isoleucyl-tRNA(Ile) (R03656, EC 6.1.1.5). Catalysed by isoleucyl-tRNA synthetase: ileS (K1I37_18245).
* L-Leucine => L-Leucyl-tRNA. ATP + L-Leucine + tRNA(Leu) <=> AMP + Diphosphate + L-Leucyl-tRNA (R03657, EC 6.1.1.4). Catalysed by leucyl-tRNA synthetase: leuS (K1I37_04550).
* L-Lysine => L-Lysyl-tRNA. ATP + L-Lysine + tRNA(Lys) <=> AMP + Diphosphate + L-Lysyl-tRNA (R03658, EC 6.1.1.6). Catalysed by lysyl-tRNA synthetase, class II: lysS (K1I37_01495).
* L-Methionine => L-Methionyl-tRNA. ATP + L-Methionine + tRNA(Met) <=> AMP + Diphosphate + L-Methionyl-tRNA (R03659, EC 6.1.1.10). Catalysed by methionyl-tRNA synthetase: metG (K1I37_01265).
* L-Methionyl-tRNA + 10-Formyltetrahydrofolate <=> Tetrahydrofolate + N-Formylmethionyl-tRNA (R03940, EC 2.1.2.9). Catalysed by methionyl-tRNA formyltransferase: fmt (K1I37_09340).
* L-Phenylalanine => L-Phenylalanyl-tRNA(Phe). ATP + L-Phenylalanine + tRNA(Phe) <=> AMP + Diphosphate + L-Phenylalanyl-tRNA(Phe) (R03660, EC 6.1.1.20). Catalysed by phenylalanyl-tRNA synthetase alpha chain: pheS (K1I37_16200); phenylalanyl-tRNA synthetase beta chain: pheT (K1I37_16195).
* L-Proline => L-Prolyl-tRNA(Pro). ATP + L-Proline + tRNA(Pro) <=> AMP + Diphosphate + L-Prolyl-tRNA(Pro) (R03661, EC 6.1.1.15). Catalysed by prolyl-tRNA synthetase: proS (K1I37_18340), proS (K1I37_03705).
* L-Serine => L-Seryl-tRNA(Ser). ATP + L-Serine + tRNA(Ser) <=> AMP + Diphosphate + L-Seryl-tRNA(Ser) (R03662, EC 6.1.1.11). Catalysed by seryl-tRNA synthetase: serS (K1I37_00090).
* L-Threonine => L-Threonyl-tRNA(Thr). ATP + L-Threonine + tRNA(Thr) <=> AMP + Diphosphate + L-Threonyl-tRNA(Thr) (R03663, EC 6.1.1.3). Catalysed by threonyl-tRNA synthetase: thrS (K1I37_16415).
* L-Tryptophan => L-Tryptophanyl-tRNA(Trp). ATP + L-Tryptophan + tRNA(Trp) <=> AMP + Diphosphate + L-Tryptophanyl-tRNA(Trp) (R03664, EC 6.1.1.2). Catalysed by tryptophanyl-tRNA synthetase: trpS (K1I37_18135).
* L-Valine => L-Valyl-tRNA(Val). ATP + L-Valine + tRNA(Val) <=> AMP + Diphosphate + L-Valyl-tRNA(Val) (R03665, EC 6.1.1.9). Catalysed by valyl-tRNA synthetase: K1I37_12525.
* L-Aspartate => L-Aspartyl-tRNA(Asp). tRNA(Asp) + L-Aspartate + ATP <=> L-Aspartyl-tRNA(Asp) + Diphosphate + AMP (R05577, EC 6.1.1.12). Catalysed by aspartyl-tRNA synthetase: aspS (K1I37_15530).
* L-Glutamate => L-Glutamyl-tRNA(Glu). tRNA(Glu) + L-Glutamate + ATP <=> L-Glutamyl-tRNA(Glu) + Diphosphate + AMP (R05578, EC 6.1.1.17, 6.1.1.24). Catalysed by glutamyl-tRNA synthetase: gluQRS (K1I37_06915), gltX (K1I37_12705); nondiscriminating glutamyl-tRNA synthetase: gltX.
* L-Serine => L-Seryl-tRNA(Sec). ATP + L-Serine + tRNA(Sec) <=> AMP + Diphosphate + L-Seryl-tRNA(Sec) (R08218, EC 6.1.1.11). Catalysed by seryl-tRNA synthetase: serS.

Other genes on the map
* K1I37_16945: tRNA-Ala [K14218]
* K1I37_08705: tRNA-Ala [K14218]
* K1I37_09670: tRNA-Ala [K14218]
* K1I37_09745: tRNA-Ala [K14218]
* K1I37_10550: tRNA-Ala [K14218]
* K1I37_19740: tRNA-Ala [K14218]
* K1I37_20125: tRNA-Ala [K14218]
* K1I37_04370: tRNA-Ala [K14218]
* K1I37_04385: tRNA-Arg [K14219]
* K1I37_08695: tRNA-Arg [K14219]
* K1I37_09735: tRNA-Arg [K14219]
* K1I37_19735: tRNA-Arg [K14219]
* K1I37_20135: tRNA-Arg [K14219]
* K1I37_20225: tRNA-Arg [K14219]
* K1I37_00100: tRNA-Arg [K14219]
* K1I37_09660: tRNA-Arg [K14219]
* K1I37_12605: tRNA-Arg [K14219]
* K1I37_08750: tRNA-Arg [K14219]
* K1I37_04365: tRNA-Asn [K14220]
* K1I37_08710: tRNA-Asn [K14220]
* K1I37_09675: tRNA-Asn [K14220]
* K1I37_10555: tRNA-Asn [K14220]
* K1I37_19340: tRNA-Asn [K14220]
* K1I37_19745: tRNA-Asn [K14220]
* K1I37_01125: tRNA-Asp [K14221]
* K1I37_04325: tRNA-Asp [K14221]
* K1I37_08730: tRNA-Asp [K14221]
* K1I37_09765: tRNA-Asp [K14221]
* K1I37_20105: tRNA-Asp [K14221]
* K1I37_16930: tRNA-Cys [K14222]
* K1I37_20185: tRNA-Cys [K14222]
* K1I37_09750: tRNA-Gln [K14223]
* K1I37_12700: tRNA-Gln [K14223]
* K1I37_19345: tRNA-Gln [K14223]
* K1I37_04390: tRNA-Gln [K14223]
* K1I37_09730: tRNA-Gln [K14223]
* K1I37_19730: tRNA-Gln [K14223]
* K1I37_20140: tRNA-Gln [K14223]
* K1I37_04355: tRNA-Glu [K14224]
* K1I37_04335: tRNA-Glu [K14224]
* K1I37_12695: tRNA-Glu [K14224]
* K1I37_20120: tRNA-Glu [K14224]
* K1I37_08715: tRNA-Glu [K14224]
* K1I37_09685: tRNA-Glu [K14224]
* K1I37_19750: tRNA-Glu [K14224]
* K1I37_04345: tRNA-Gly [K14225]
* K1I37_04350: tRNA-Gly [K14225]
* K1I37_08320: tRNA-Gly [K14225]
* K1I37_09695: tRNA-Gly [K14225]
* K1I37_16935: tRNA-Gly [K14225]
* K1I37_19430: tRNA-Gly [K14225]
* K1I37_20200: tRNA-Gly [K14225]
* K1I37_09665: tRNA-Gly [K14225]
* K1I37_12610: tRNA-Gly [K14225]
* K1I37_19310: tRNA-Gly [K14225]
* K1I37_20220: tRNA-Gly [K14225]
* K1I37_09725: tRNA-His [K14226]
* K1I37_19725: tRNA-His [K14226]
* K1I37_20145: tRNA-His [K14226]
* K1I37_04320: tRNA-Ile [K14227]
* K1I37_08690: tRNA-Ile [K14227]
* K1I37_08735: tRNA-Ile [K14227]
* K1I37_20095: tRNA-Ile [K14227]
* K1I37_16495: tRNA-Leu [K14228]
* K1I37_11875: tRNA-Leu [K14228]
* K1I37_20190: tRNA-Leu [K14228]
* K1I37_09770: tRNA-Leu [K14228]
* K1I37_13045: tRNA-Leu [K14228]
* K1I37_20100: tRNA-Leu [K14228]
* K1I37_09655: tRNA-Leu [K14228]
* K1I37_18090: tRNA-Leu [K14228]
* K1I37_20230: tRNA-Leu [K14228]
* K1I37_04375: tRNA-Leu [K14228]
* K1I37_08700: tRNA-Leu [K14228]
* K1I37_20210: tRNA-Leu [K14228]
* K1I37_01115: tRNA-Lys [K14229]
* K1I37_09755: tRNA-Lys [K14229]
* K1I37_12690: tRNA-Lys [K14229]
* K1I37_20115: tRNA-Lys [K14229]
* K1I37_04410: tRNA-Lys [K14229]
* K1I37_08315: tRNA-Lys [K14229]
* K1I37_20215: tRNA-Lys [K14229]
* K1I37_01120: tRNA-Met [K14230]
* K1I37_08725: tRNA-Met [K14230]
* K1I37_09710: tRNA-Met [K14230]
* K1I37_19425: tRNA-Ile [K14230]
* K1I37_19760: tRNA-Met [K14230]
* K1I37_19770: tRNA-Met [K14230]
* K1I37_20110: tRNA-Met [K14230]
* K1I37_20160: tRNA-Met [K14230]
* K1I37_20180: tRNA-Met [K14230]
* K1I37_16940: tRNA-Phe [K14231]
* K1I37_19765: tRNA-Phe [K14231]
* K1I37_20175: tRNA-Phe [K14231]
* K1I37_04380: tRNA-Pro [K14232]
* K1I37_09740: tRNA-Pro [K14232]
* K1I37_20130: tRNA-Pro [K14232]
* K1I37_05020: tRNA-Pro [K14232]
* K1I37_11770: tRNA-Pro [K14232]
* K1I37_09705: tRNA-Ser [K14233]
* K1I37_20165: tRNA-Ser [K14233]
* K1I37_08905: tRNA-Ser [K14233]
* K1I37_20195: tRNA-Ser [K14233]
* K1I37_01170: tRNA-Ser [K14233]
* K1I37_08325: tRNA-Ser [K14233]
* K1I37_04330: tRNA-Ser [K14233]
* K1I37_09760: tRNA-Ser [K14233]
* K1I37_04400: tRNA-Thr [K14234]
* K1I37_10535: tRNA-Thr [K14234]
* K1I37_04405: tRNA-Thr [K14234]
* K1I37_08910: tRNA-Thr [K14234]
* K1I37_09715: tRNA-Thr [K14234]
* K1I37_20155: tRNA-Thr [K14234]
* K1I37_04360: tRNA-Thr [K14234]
* K1I37_09680: tRNA-Thr [K14234]
* K1I37_10560: tRNA-Thr [K14234]
* K1I37_04395: tRNA-Trp [K14235]
* K1I37_10545: tRNA-Trp [K14235]
* K1I37_09720: tRNA-Tyr [K14236]
* K1I37_10540: tRNA-Tyr [K14236]
* K1I37_19720: tRNA-Tyr [K14236]
* K1I37_20150: tRNA-Tyr [K14236]
* K1I37_19755: tRNA-Val [K14237]
* K1I37_04340: tRNA-Val [K14237]
* K1I37_09700: tRNA-Val [K14237]
* K1I37_20170: tRNA-Val [K14237]
* K1I37_09690: tRNA-Val [K14237]
* K1I37_10565: tRNA-Val [K14237]
* K1I37_20205: tRNA-Val [K14237]
* K1I37_08720: tRNA-Val [K14237]
